# Propanoate metabolism - Massilia varians
KEGG pathway mvar00640
Organism: Massilia varians (Prokaryotes > Bacteria > Betaproteobacteria > Massilia)
The steps and any description are KEGG's general ones. This genome's genes are matched to them by orthology.
Class: Metabolism > Carbohydrate metabolism

## Methylcitrate cycle (module M00982, complete in this genome)
Step 1: Oxaloacetate + Propanoyl-CoA <=> 2-Methylcitrate. 2-Methylcitrate + CoA <=> Propanoyl-CoA + Oxaloacetate + H2O (R00931, EC 2.3.3.5). Catalysed by 2-methylcitrate synthase: prpC (MasN3_17620).
Step 2: 2-Methylcitrate => 2-Methyl-trans-aconitate. 2-Methylcitrate <=> 2-Methyl-trans-aconitate + H2O (R11263, EC 4.2.1.117). Catalysed by 2-methylcitrate dehydratase (2-methyl-trans-aconitate forming): acnM (MasN3_17630).
Step 3: 2-Methyl-trans-aconitate <=> (Z)-But-2-ene-1,2,3-tricarboxylate (R11264, EC 5.3.3.-). Catalysed by 2-methylaconitate isomerase: MasN3_17640.
Step 4: (Z)-But-2-ene-1,2,3-tricarboxylate <=> (2S,3R)-3-Hydroxybutane-1,2,3-tricarboxylate. (2S,3R)-3-Hydroxybutane-1,2,3-tricarboxylate <=> (Z)-But-2-ene-1,2,3-tricarboxylate + H2O (R04425, EC 4.2.1.99). Catalysed by aconitate hydratase A / 2-methylisocitrate dehydratase: citB (MasN3_37990).
Step 5: (2S,3R)-3-Hydroxybutane-1,2,3-tricarboxylate <=> Succinate. (2S,3R)-3-Hydroxybutane-1,2,3-tricarboxylate <=> Pyruvate + Succinate (R00409, EC 4.1.3.30). Catalysed by isocitrate/methylisocitrate lyase: aceA (MasN3_34100); methylisocitrate lyase: prpB (MasN3_17610).
Step 6: Succinate => Fumarate. Quinone + Succinate <=> Hydroquinone + Fumarate (R02164, EC 1.3.5.1). Catalysed by succinate dehydrogenase flavoprotein subunit: sdhA (MasN3_37920); succinate dehydrogenase iron-sulfur subunit: sdhB (MasN3_37910); succinate dehydrogenase cytochrome b subunit: sdhC (MasN3_37940); succinate dehydrogenase membrane anchor subunit: sdhD (MasN3_37930).
Step 7: Fumarate => (S)-Malate. (S)-Malate <=> Fumarate + H2O (R01082, EC 4.2.1.2). Catalysed by fumarate hydratase, class I: MasN3_14280; fumarate hydratase, class II: fumC (MasN3_15490).
Step 8: (S)-Malate => Oxaloacetate. (S)-Malate + NAD+ <=> Oxaloacetate + NADH + H+ (R00342, EC 1.1.1.37). Catalysed by malate dehydrogenase: mdH (MasN3_37960). Alternatively: (S)-Malate + Quinone <=> Oxaloacetate + Hydroquinone (R00361, EC 1.1.5.4). Catalysed by malate dehydrogenase (quinone): MasN3_07320.

## Further reactions
Propanoyl-CoA <=> Propenoyl-CoA. Electron-transferring flavoprotein + Propanoyl-CoA <=> Reduced electron-transferring flavoprotein + Propenoyl-CoA (R04432, EC 1.3.8.1). Catalysed by butyryl-CoA dehydrogenase: acads (MasN3_01460).
3-Oxopropanoate => Acetyl-CoA. 3-Oxopropanoate + CoA + NAD+ <=> Acetyl-CoA + CO2 + NADH + H+ (R00705, EC 1.2.1.18, 1.2.1.27). Catalysed by malonate-semialdehyde dehydrogenase (acetylating) / methylmalonate-semialdehyde dehydrogenase: mmsA (MasN3_13320).
3-Oxopropanoate => Acetyl-CoA. 3-Oxopropanoate + CoA + NADP+ <=> Acetyl-CoA + CO2 + NADPH + H+ (R00706, EC 1.2.1.18). Catalysed by malonate-semialdehyde dehydrogenase (acetylating) / methylmalonate-semialdehyde dehydrogenase: mmsA.
Propanoyl-CoA <=> Propionyladenylate. Propionyladenylate + CoA <=> AMP + Propanoyl-CoA (R00926, EC 6.2.1.1). Catalysed by acetyl-CoA synthetase: acsA (MasN3_14300), MasN3_33040.
Propionyladenylate <=> Propanoate. ATP + Propanoate <=> Diphosphate + Propionyladenylate (R01354, EC 6.2.1.1). Catalysed by acetyl-CoA synthetase: acsA, MasN3_33040.
Thiamin diphosphate + 2-Oxobutanoate => 2-(alpha-Hydroxypropyl)thiamine diphosphate. 2-Oxobutanoate + Thiamin diphosphate <=> 2-(alpha-Hydroxypropyl)thiamine diphosphate + CO2 (R10996, EC 1.2.4.4). Catalysed by 2-oxoisovalerate dehydrogenase E1 component subunit alpha: MasN3_28390; 2-oxoisovalerate dehydrogenase E1 component subunit beta: MasN3_28400.
2-(alpha-Hydroxypropyl)thiamine diphosphate + Enzyme N6-(lipoyl)lysine <=> Enzyme N6-(S-propyldihydrolipoyl)lysine + Thiamin diphosphate (R10997, EC 1.2.4.4). Catalysed by 2-oxoisovalerate dehydrogenase E1 component subunit alpha: MasN3_28390; 2-oxoisovalerate dehydrogenase E1 component subunit beta: MasN3_28400.
Enzyme N6-(S-propyldihydrolipoyl)lysine => Enzyme N6-(dihydrolipoyl)lysine + Propanoyl-CoA. Propanoyl-CoA + Enzyme N6-(dihydrolipoyl)lysine <=> CoA + Enzyme N6-(S-propyldihydrolipoyl)lysine (R10998, EC 2.3.1.168). Catalysed by 2-oxoisovalerate dehydrogenase E2 component (dihydrolipoyl transacylase): bkdB (MasN3_28410).
Enzyme N6-(dihydrolipoyl)lysine => Enzyme N6-(lipoyl)lysine. Enzyme N6-(dihydrolipoyl)lysine + NAD+ <=> Enzyme N6-(lipoyl)lysine + NADH + H+ (R07618, EC 1.8.1.4). Catalysed by dihydrolipoyl dehydrogenase: MasN3_00740, odhL_1 (MasN3_27230), lpdV (MasN3_28420), odhL_2 (MasN3_37500), lpdA (MasN3_42440).
3-Oxopropanoate <=> beta-Alanine. L-Alanine + 3-Oxopropanoate <=> Pyruvate + beta-Alanine (R00907, EC 2.6.1.18). Catalysed by beta-alanine--pyruvate transaminase: MasN3_13310.
Acetyl-CoA => Malonyl-CoA. ATP + Acetyl-CoA + HCO3- <=> ADP + Orthophosphate + Malonyl-CoA (R00742, EC 6.4.1.2). Catalysed by acetyl-CoA carboxylase, biotin carboxylase subunit: accC (MasN3_45170); acetyl-CoA carboxylase carboxyl transferase subunit alpha: accA (MasN3_22250); acetyl-CoA carboxylase carboxyl transferase subunit beta: accD (MasN3_38610); acetyl-CoA carboxylase biotin carboxyl carrier protein: fabE (MasN3_45160).
(S)-Methylmalonate semialdehyde => Propanoyl-CoA. (S)-Methylmalonate semialdehyde + CoA + NAD+ <=> Propanoyl-CoA + CO2 + NADH + H+ (R00935, EC 1.2.1.27). Catalysed by malonate-semialdehyde dehydrogenase (acetylating) / methylmalonate-semialdehyde dehydrogenase: mmsA.
Succinate <=> Succinyl-CoA. ATP + Succinate + CoA <=> ADP + Orthophosphate + Succinyl-CoA (R00405, EC 6.2.1.5). Catalysed by succinyl-CoA synthetase alpha subunit: sucD (MasN3_47110); succinyl-CoA synthetase beta subunit: sucC (MasN3_47120).
Glycerone phosphate => Methylglyoxal. Glycerone phosphate <=> Methylglyoxal + Orthophosphate (R01016, EC 4.2.3.3). Catalysed by methylglyoxal synthase: mgsA (MasN3_43420).

## Modules complete in this genome
Methylcitrate cycle (M00982)
